FDFT1
Organism: Homo sapiens
Evidence: text mining, prediction, high-throughput screens or automatic expansion of pathway diagrams; not curated as such by hand
Identifier: P37268
Protein name: Squalene synthase

Text-mined or predicted regulation:
FOS (Protein c-Fos) regulates transcription of FDFT1 [ENCODE-proximal, PAZAR, DoRothEA confidence D; PMID 20139302]
NFYA (Nuclear transcription factor Y subunit alpha) induces transcription of FDFT1 [ENCODE-proximal, GEREDB; PMID 10209263]
NR0B1 (Nuclear receptor subfamily 0 group B member 1) induces transcription of FDFT1 [ExTRI; PMID 18676367]
NR1H3 (Oxysterols receptor LXR-alpha) induces transcription of FDFT1 [ExTRI; PMID 18676367]
Transcription factors without a cited paper, each regulates transcription of FDFT1: ARID2, IRF3, SMAD5, SNAPC4 [ReMap, DoRothEA confidence D]; CEBPA, ETS1, VDR [PAZAR, DoRothEA confidence D]; CEBPB, CTCF, EP300, FOSL2, FOXA2, HDAC2, HEY1, HNF4G, JUND, MYC, RAD21, RXRA, TBP, TCF4 [ENCODE-distal]; FOXA1, HNF4A [ENCODE-distal, HOCOMOCO, JASPAR, PAZAR, DoRothEA confidence C]; FOXK2 [JASPAR, ReMap, DoRothEA confidence C]; GATA2, TFAP2C [HOCOMOCO, PAZAR, DoRothEA confidence C]; GATA3 [JASPAR, PAZAR, DoRothEA confidence C]; NFYB [ENCODE-proximal, JASPAR, ReMap, DoRothEA confidence C]; SP1 [ENCODE-distal, ENCODE-proximal]; ZNF384 [HOCOMOCO, ReMap, DoRothEA confidence C]